Fructose and mannose metabolism - Trachymyrmex septentrionalis
KEGG pathway tsep00051
Organism: Trachymyrmex septentrionalis (Eukaryotes > Animals > Insects > Hymenoptera)
Projected from a reference pathway through KEGG orthologs, so not all of it need apply to this organism.
Only part of this genome's gene assignments is listed here.
Class: Metabolism > Carbohydrate metabolism

GDP-L-Fuc biosynthesis, GDP-Man => GDP-L-Fuc (module M01016, complete in this genome)
1) GDP-mannose => GDP-4-dehydro-6-deoxy-D-mannose. GDP-mannose <=> GDP-4-dehydro-6-deoxy-D-mannose + H2O (R00888, EC 4.2.1.47). Catalysed by GDPmannose 4,6-dehydratase: Gmd (108747509).
2) GDP-4-dehydro-6-deoxy-D-mannose => GDP-L-fucose. GDP-L-fucose + NADP+ <=> GDP-4-dehydro-6-deoxy-D-mannose + NADPH + H+ (R05692, EC 1.1.1.271). Catalysed by GDP-L-fucose synthase: Gmer (108756112).

Further reactions
  D-Mannose 6-phosphate <=> D-Mannose 1-phosphate (R01818, EC 5.4.2.8). Catalysed by phosphomannomutase: Pmm2 (108755528).
  D-Fructose 6-phosphate => D-Fructose 1,6-bisphosphate. ATP + D-Fructose 6-phosphate <=> ADP + D-Fructose 1,6-bisphosphate (R00756, EC 2.7.1.11). Catalysed by 6-phosphofructokinase 1: Pfk (108754558).
  D-Fructose 1,6-bisphosphate => D-Fructose 6-phosphate. D-Fructose 1,6-bisphosphate + H2O <=> D-Fructose 6-phosphate + Orthophosphate (R00762, EC 3.1.3.11). Catalysed by fructose-1,6-bisphosphatase I: fbp (108749948).
  D-Fructose 1,6-bisphosphate <=> D-Glyceraldehyde 3-phosphate. D-Fructose 1,6-bisphosphate <=> Glycerone phosphate + D-Glyceraldehyde 3-phosphate (R01068, EC 4.1.2.13). Catalysed by fructose-bisphosphate aldolase, class I: Ald1 (108753115).
  D-Glyceraldehyde 3-phosphate <=> Glycerone phosphate (R01015, EC 5.3.1.1). Catalysed by triosephosphate isomerase (TIM): Tpi (108752271).
  beta-D-Fructose 2,6-bisphosphate => D-Fructose 6-phosphate. beta-D-Fructose 2,6-bisphosphate + H2O <=> D-Fructose 6-phosphate + Orthophosphate (R00763, EC 3.1.3.46). Catalysed by 6-phosphofructo-2-kinase / fructose-2,6-biphosphatase 3: 108756922; 6-phosphofructo-2-kinase / fructose-2,6-biphosphatase 2: Pfrx (108755841).
  D-Fructose => D-Fructose 1-phosphate. ATP + D-Fructose <=> ADP + D-Fructose 1-phosphate (R00866, EC 2.7.1.3). Catalysed by ketohexokinase: 108755743.
  D-Fructose 1-phosphate <=> Glycerone phosphate + D-Glyceraldehyde (R02568, EC 4.1.2.13). Catalysed by fructose-bisphosphate aldolase, class I: Ald1.
  D-Glyceraldehyde => D-Glyceraldehyde 3-phosphate. ATP + D-Glyceraldehyde <=> ADP + D-Glyceraldehyde 3-phosphate (R01059, EC 2.7.1.28). Catalysed by triose/dihydroxyacetone kinase / FAD-AMP lyase (cyclizing): 108756129.
  beta-D-Fructose 2,6-bisphosphate => beta-D-Fructose 6-phosphate. beta-D-Fructose 2,6-bisphosphate + H2O <=> beta-D-Fructose 6-phosphate + Orthophosphate (R02731, EC 3.1.3.46). Catalysed by 6-phosphofructo-2-kinase / fructose-2,6-biphosphatase 3: 108756922.
  D-Sorbitol <=> D-Fructose. D-Sorbitol + NAD+ <=> D-Fructose + NADH + H+ (R00875, EC 1.1.1.14). Catalysed by L-iditol 2-dehydrogenase: 108747004.
  D-Sorbitol <=> alpha-D-Glucose. D-Sorbitol + NADP+ <=> alpha-D-Glucose + NADPH + H+ (R01787, EC 1.1.1.21). Catalysed by aldehyde reductase: 108756584.
  L-Fuconate => 2-Dehydro-3-deoxy-L-fuconate. L-Fuconate <=> 2-Dehydro-3-deoxy-L-fuconate + H2O (R03688, EC 4.2.1.68). Catalysed by L-fuconate dehydratase: 108754607.

Modules complete in this genome
  GDP-L-Fuc biosynthesis, GDP-Man => GDP-L-Fuc (M01016)
  GDP-Man biosynthesis, Man => GDP-Man (M01015)
  GDP-Man biosynthesis, Fru-6P => GDP-Man (M01000)
